Pathway: Insect hormone biosynthesis - Phyllostomus hastatus (greater spear-nosed bat)
KEGG pathway phas00981
Organism: Phyllostomus hastatus (greater spear-nosed bat) (Eukaryotes > Animals > Mammals > Chiroptera)
Derived from the reference map by orthology, which does not show that the pathway is active here.
Class: Metabolism > Metabolism of terpenoids and polyketides

[Reactions]
* 2-trans,6-trans-Farnesal => Farnesoic acid. 2-trans,6-trans-Farnesal + NAD+ + H2O <=> Farnesoic acid + NADH + H+ (R08146, EC 1.2.1.3). Catalysed by aldehyde dehydrogenase (NAD+): ALDH3A2 (123809432), ALDH1B1 (123820183), ALDH2 (123821854), ALDH16A1 (123830302).
